Organism: Quercus suber
Source: CorkoakCyc enzyme list, placed on PMN pathways by enzyme name (computationally predicted pathway/genome database)

Reaction steps:
1. L-tyrosine + dioxygen => dopaquinone + H2O (EC 1.14.18.1)
   enzyme: tyrosinase, encoded by LOC112002355, LOC112019682, LOC112019683, LOC111994895, LOC111983854, LOC111998190, LOC111985366
2. dopaquinone => H+ + leucodopachrome (spontaneous)
3. leucodopachrome + dopaquinone => L-dopachrome + L-dopa (spontaneous)

Genes (7): LOC112002355, LOC112019682, LOC112019683, LOC111994895, LOC111983854, LOC111998190, LOC111985366

This is the pathway L-dopa and L-dopachrome biosynthesis

Identifier: PWY-6481
Synonyms: melanin biosynthesis (proximal phase)
Pathway class: Other Biosynthesis
Evidence in the reference record: computational
